Cell Envelope Biosynthesis in Pasteurella skyensis DSM 24204
Subsystem of EMBL GEMs Pasteurella skyensis DSM 24204, a genome-scale metabolic model of Pasteurella skyensis DSM 24204. It holds 111 reactions and 27 genes.
The model file names no subsystems; reactions are grouped by the subsystem or pathway that their identifiers have in BiGG, VMH, KEGG or MetaCyc, so a group may be only a fragment of its pathway.

reaction | equation | compartment | EC | gene rule | PMID
3OAR40: 3-oxoacyl-[acyl-carrier-protein] reductase (n-C4:0) | Acetoacetyl-ACP + H+ + Nicotinamide adenine dinucleotide phosphate - reduced ⇌ (3R)-3-Hydroxyacyl-[acyl-carrier protein] + Nicotinamide adenine dinucleotide phosphate | cytosol | 1.1.1.100 | fabG | -
3HAD40: 3-hydroxyacyl-[acyl-carrier-protein] dehydratase (n-C4:0) | (3R)-3-Hydroxyacyl-[acyl-carrier protein] → But-2-enoyl-[acyl-carrier protein] + H2O | cytosol | 4.2.1.58 | fabZ or fabA | -
EAR40x: Enoyl-[acyl-carrier-protein] reductase (NADH) (n-C4:0) | But-2-enoyl-[acyl-carrier protein] + H+ + Nicotinamide adenine dinucleotide - reduced → Butyryl-ACP (n-C4:0ACP) + Nicotinamide adenine dinucleotide | cytosol | 2.3.1.- | A6B44_RS02455 | -
3OAS60: 3-oxoacyl-[acyl-carrier-protein] synthase (n-C6:0) | Butyryl-ACP (n-C4:0ACP) + H+ + Malonyl-[acyl-carrier protein] → 3-Oxohexanoyl-[acyl-carrier protein] + Acyl carrier protein + CO2 | cytosol | 2.3.1.86 | fabB | -
3OAR60: 3-oxoacyl-[acyl-carrier-protein] reductase (n-C6:0) | 3-Oxohexanoyl-[acyl-carrier protein] + H+ + Nicotinamide adenine dinucleotide phosphate - reduced ⇌ (R)-3-Hydroxyhexanoyl-[acyl-carrier protein] + Nicotinamide adenine dinucleotide phosphate | cytosol | 2.3.1.86 | fabG | -
3HAD60: 3-hydroxyacyl-[acyl-carrier-protein] dehydratase (n-C6:0) | (R)-3-Hydroxyhexanoyl-[acyl-carrier protein] → H2O + Trans-Hex-2-enoyl-[acyl-carrier protein] | cytosol | 4.2.1.59 | fabZ or fabA | -
EAR60x: Enoyl-[acyl-carrier-protein] reductase (NADH) (n-C6:0) | H+ + Nicotinamide adenine dinucleotide - reduced + Trans-Hex-2-enoyl-[acyl-carrier protein] → Hexanoyl-ACP (n-C6:0ACP) + Nicotinamide adenine dinucleotide | cytosol | 2.3.1.- | A6B44_RS02455 | -
3OAS80: 3-oxoacyl-[acyl-carrier-protein] synthase (n-C8:0) | H+ + Hexanoyl-ACP (n-C6:0ACP) + Malonyl-[acyl-carrier protein] → 3-Oxooctanoyl-[acyl-carrier protein] + Acyl carrier protein + CO2 | cytosol | 2.3.1.86 | fabB | -
3OAR80: 3-oxoacyl-[acyl-carrier-protein] reductase (n-C8:0) | 3-Oxooctanoyl-[acyl-carrier protein] + H+ + Nicotinamide adenine dinucleotide phosphate - reduced ⇌ (R)-3-Hydroxyoctanoyl-[acyl-carrier protein] + Nicotinamide adenine dinucleotide phosphate | cytosol | 2.3.1.86 | fabG | -
3HAD80: 3-hydroxyacyl-[acyl-carrier-protein] dehydratase (n-C8:0) | (R)-3-Hydroxyoctanoyl-[acyl-carrier protein] → H2O + Trans-Oct-2-enoyl-[acyl-carrier protein] | cytosol | 4.2.1.59 | fabZ or fabA | -
EAR80x: Enoyl-[acyl-carrier-protein] reductase (NADH) (n-C8:0) | H+ + Nicotinamide adenine dinucleotide - reduced + Trans-Oct-2-enoyl-[acyl-carrier protein] → Nicotinamide adenine dinucleotide + Octanoyl-ACP (n-C8:0ACP) | cytosol | 2.3.1.- | A6B44_RS02455 | -
3OAS100: 3-oxoacyl-[acyl-carrier-protein] synthase (n-C10:0) | H+ + Malonyl-[acyl-carrier protein] + Octanoyl-ACP (n-C8:0ACP) → 3-Oxodecanoyl-[acyl-carrier protein] + Acyl carrier protein + CO2 | cytosol | 2.3.1.86 | fabB | -
3OAR100: 3-oxoacyl-[acyl-carrier-protein] reductase (n-C10:0) | 3-Oxodecanoyl-[acyl-carrier protein] + H+ + Nicotinamide adenine dinucleotide phosphate - reduced ⇌ (R)-3-Hydroxydecanoyl-[acyl-carrier protein] + Nicotinamide adenine dinucleotide phosphate | cytosol | 2.3.1.86 | fabG | -
3HAD100: 3-hydroxyacyl-[acyl-carrier-protein] dehydratase (n-C10:0) | (R)-3-Hydroxydecanoyl-[acyl-carrier protein] → H2O + Trans-Dec-2-enoyl-[acyl-carrier protein] | cytosol | 4.2.1.59 | fabZ or fabA | -
EAR100x: Enoyl-[acyl-carrier-protein] reductase (NADH) (n-C10:0) | H+ + Nicotinamide adenine dinucleotide - reduced + Trans-Dec-2-enoyl-[acyl-carrier protein] → Decanoyl-ACP (n-C10:0ACP) + Nicotinamide adenine dinucleotide | cytosol | 2.3.1.- | A6B44_RS02455 | -
3OAS120: 3-oxoacyl-[acyl-carrier-protein] synthase (n-C12:0) | Decanoyl-ACP (n-C10:0ACP) + H+ + Malonyl-[acyl-carrier protein] → 3-Oxododecanoyl-[acyl-carrier protein] + Acyl carrier protein + CO2 | cytosol | 2.3.1.86 | fabB | -
3OAR120: 3-oxoacyl-[acyl-carrier-protein] reductase (n-C12:0) | 3-Oxododecanoyl-[acyl-carrier protein] + H+ + Nicotinamide adenine dinucleotide phosphate - reduced ⇌ (R)-3-Hydroxydodecanoyl-[acyl-carrier protein] + Nicotinamide adenine dinucleotide phosphate | cytosol | 2.3.1.86 | fabG | -
3HAD120: 3-hydroxyacyl-[acyl-carrier-protein] dehydratase (n-C12:0) | (R)-3-Hydroxydodecanoyl-[acyl-carrier protein] → H2O + Trans-Dodec-2-enoyl-[acyl-carrier protein] | cytosol | 4.2.1.59 | fabZ or fabA | -
EAR120x: Enoyl-[acyl-carrier-protein] reductase (NADH) (n-C12:0) | H+ + Nicotinamide adenine dinucleotide - reduced + Trans-Dodec-2-enoyl-[acyl-carrier protein] → Dodecanoyl-ACP (n-C12:0ACP) + Nicotinamide adenine dinucleotide | cytosol | 2.3.1.- | A6B44_RS02455 | -
3OAS140: 3-oxoacyl-[acyl-carrier-protein] synthase (n-C14:0) | Dodecanoyl-ACP (n-C12:0ACP) + H+ + Malonyl-[acyl-carrier protein] → 3-Oxotetradecanoyl-[acyl-carrier protein] + Acyl carrier protein + CO2 | cytosol | 2.3.1.86 | fabB | -
3OAR140: 3-oxoacyl-[acyl-carrier-protein] reductase (n-C14:0) | 3-Oxotetradecanoyl-[acyl-carrier protein] + H+ + Nicotinamide adenine dinucleotide phosphate - reduced ⇌ (R)-3-Hydroxytetradecanoyl-[acyl-carrier protein] + Nicotinamide adenine dinucleotide phosphate | cytosol | 2.3.1.86 | fabG | -
3HAD140: 3-hydroxyacyl-[acyl-carrier-protein] dehydratase (n-C14:0) | (R)-3-Hydroxytetradecanoyl-[acyl-carrier protein] → H2O + Trans-Tetradec-2-enoyl-[acyl-carrier protein] | cytosol | 4.2.1.59 | fabZ or fabA | -
EAR140x: Enoyl-[acyl-carrier-protein] reductase (NADH) (n-C14:0) | H+ + Nicotinamide adenine dinucleotide - reduced + Trans-Tetradec-2-enoyl-[acyl-carrier protein] → Myristoyl-ACP (n-C14:0ACP) + Nicotinamide adenine dinucleotide | cytosol | 2.3.1.- | A6B44_RS02455 | -
3OAS160: 3-oxoacyl-[acyl-carrier-protein] synthase (n-C16:0) | H+ + Malonyl-[acyl-carrier protein] + Myristoyl-ACP (n-C14:0ACP) → 3-Oxohexadecanoyl-[acyl-carrier protein] + Acyl carrier protein + CO2 | cytosol | 2.3.1.86 | fabB | -
3OAR160: 3-oxoacyl-[acyl-carrier-protein] reductase (n-C16:0) | 3-Oxohexadecanoyl-[acyl-carrier protein] + H+ + Nicotinamide adenine dinucleotide phosphate - reduced ⇌ R-3-hydroxypalmitoyl-[acyl-carrier protein] + Nicotinamide adenine dinucleotide phosphate | cytosol | 2.3.1.86 | fabG | -
3HAD160: 3-hydroxyacyl-[acyl-carrier-protein] dehydratase (n-C16:0) | R-3-hydroxypalmitoyl-[acyl-carrier protein] → H2O + Trans-Hexadec-2-enoyl-[acyl-carrier protein] | cytosol | 4.2.1.59 | fabZ or fabA | -
EAR160x: Enoyl-[acyl-carrier-protein] reductase (NADH) (n-C16:0) | H+ + Nicotinamide adenine dinucleotide - reduced + Trans-Hexadec-2-enoyl-[acyl-carrier protein] → Nicotinamide adenine dinucleotide + Palmitoyl-ACP (n-C16:0ACP) | cytosol | 1.3.1.9 | A6B44_RS02455 | -
3OAS180: 3-oxoacyl-[acyl-carrier-protein] synthase (n-C18:0) | H+ + Malonyl-[acyl-carrier protein] + Palmitoyl-ACP (n-C16:0ACP) → 3-Oxooctadecanoyl-[acyl-carrier protein] + Acyl carrier protein + CO2 | cytosol | 2.3.1.41 | fabB | -
3OAR180: 3-oxoacyl-[acyl-carrier-protein] reductase (n-C18:0) | 3-Oxooctadecanoyl-[acyl-carrier protein] + H+ + Nicotinamide adenine dinucleotide phosphate - reduced ⇌ (R)-3-Hydroxyoctadecanoyl-[acyl-carrier protein] + Nicotinamide adenine dinucleotide phosphate | cytosol | 1.1.1.100 | fabG | -
3HAD180: 3-hydroxyacyl-[acyl-carrier-protein] dehydratase (n-C18:0) | (R)-3-Hydroxyoctadecanoyl-[acyl-carrier protein] → H2O + Trans-octadec-2-enoyl-[acyl-carrier protein] | cytosol | 4.2.1.61 | fabZ or fabA | -
EAR180x: Enoyl-[acyl-carrier-protein] reductase (NADH) (n-C18:0) | H+ + Nicotinamide adenine dinucleotide - reduced + Trans-octadec-2-enoyl-[acyl-carrier protein] → Nicotinamide adenine dinucleotide + Octadecanoyl-ACP (n-C18:0ACP) | cytosol | 1.3.1.9 | A6B44_RS02455 | -
EAR180y: Enoyl-[acyl-carrier-protein] reductase (NADPH) (n-C18:0) | H+ + Nicotinamide adenine dinucleotide phosphate - reduced + Trans-octadec-2-enoyl-[acyl-carrier protein] → Nicotinamide adenine dinucleotide phosphate + Octadecanoyl-ACP (n-C18:0ACP) | cytosol | 1.3.1.10 | A6B44_RS02455 | -
AACPS1: Acyl-[acyl-carrier-protein] synthetase (n-C14:0) | Acyl carrier protein + ATP + Tetradecanoate (n-C14:0) → AMP + Myristoyl-ACP (n-C14:0ACP) + Diphosphate | cytosol | 6.2.1.20 | A6B44_RS01490 | -
AACPS2: Acyl-[acyl-carrier-protein] synthetase  (n-C14:1) | Acyl carrier protein + ATP + Tetradecenoate (n-C14:1) → AMP + Diphosphate + Cis-tetradec-7-enoyl-[acyl-carrier protein] (n-C14:1) | cytosol | 6.2.1.20 | A6B44_RS01490 | -
3OAS161: 3-oxoacyl-[acyl-carrier-protein] synthase (n-C16:1) | H+ + Malonyl-[acyl-carrier protein] + Cis-tetradec-7-enoyl-[acyl-carrier protein] (n-C14:1) → 3-oxo-cis-palm-9-eoyl-[acyl-carrier protein] + Acyl carrier protein + CO2 | cytosol | 2.3.1.41 | fabB | -
3OAR161: 3-oxoacyl-[acyl-carrier-protein] reductase (n-C16:1) | 3-oxo-cis-palm-9-eoyl-[acyl-carrier protein] + H+ + Nicotinamide adenine dinucleotide phosphate - reduced → (R)-3-hydroxy-cis-palm-9-eoyl-[acyl-carrier protein] + Nicotinamide adenine dinucleotide phosphate | cytosol | 1.1.1.100 | fabG | -
3HAD161: 3-hydroxyacyl-[acyl-carrier-protein] dehydratase (n-C16:1) | (R)-3-hydroxy-cis-palm-9-eoyl-[acyl-carrier protein] → H2O + Trans-3-cis-9-palmitoleoyl-[acyl-carrier protein] | cytosol | 4.2.1.61 | fabZ or fabA | -
EAR161x: Enoyl-[acyl-carrier-protein] reductase (NADH) (n-C16:1) | H+ + Nicotinamide adenine dinucleotide - reduced + Trans-3-cis-9-palmitoleoyl-[acyl-carrier protein] → Cis-hexadec-9-enoyl-[acyl-carrier protein] (n-C16:1) + Nicotinamide adenine dinucleotide | cytosol | 1.3.1.9 | A6B44_RS02455 | -
3OAS181: 3-oxoacyl-[acyl-carrier-protein] synthase (n-C18:1) | H+ + Cis-hexadec-9-enoyl-[acyl-carrier protein] (n-C16:1) + Malonyl-[acyl-carrier protein] → 3-oxo-cis-vacc-11-enoyl-[acyl-carrier protein] + Acyl carrier protein + CO2 | cytosol | 2.3.1.179 | fabB | -
3OAR181: 3-oxoacyl-[acyl-carrier-protein] reductase (n-C18:1) | 3-oxo-cis-vacc-11-enoyl-[acyl-carrier protein] + H+ + Nicotinamide adenine dinucleotide phosphate - reduced → (R)-3-hydroxy-cis-vacc-11-enoyl-[acyl-carrier protein] + Nicotinamide adenine dinucleotide phosphate | cytosol | 1.1.1.100 | fabG | -
3HAD181: 3-hydroxyacyl-[acyl-carrier-protein] dehydratase (n-C18:1) | (R)-3-hydroxy-cis-vacc-11-enoyl-[acyl-carrier protein] → H2O + Trans-3-cis-11-vacceoyl-[acyl-carrier protein] | cytosol | 4.2.1.61 | fabZ or fabA | -
EAR181x: Enoyl-[acyl-carrier-protein] reductase (NADH) (n-C18:1) | H+ + Nicotinamide adenine dinucleotide - reduced + Trans-3-cis-11-vacceoyl-[acyl-carrier protein] → Nicotinamide adenine dinucleotide + Cis-octadec-11-enoyl-[acyl-carrier protein] (n-C18:1) | cytosol | 1.3.1.9 | A6B44_RS02455 | -
EAR181y: Enoyl-[acyl-carrier-protein] reductase (NADPH) (n-C18:1) | H+ + Nicotinamide adenine dinucleotide phosphate - reduced + Trans-3-cis-11-vacceoyl-[acyl-carrier protein] → Nicotinamide adenine dinucleotide phosphate + Cis-octadec-11-enoyl-[acyl-carrier protein] (n-C18:1) | cytosol | 1.3.1.10 | A6B44_RS02455 | -
AACPS3: Acyl-[acyl-carrier-protein] synthetase  (n-C16:0) | Acyl carrier protein + ATP + Hexadecanoate (n-C16:0) → AMP + Palmitoyl-ACP (n-C16:0ACP) + Diphosphate | cytosol | 6.2.1.20 | A6B44_RS01490 | -
AACPS4: Acyl-[acyl-carrier-protein] synthetase  (n-C16:1) | Acyl carrier protein + ATP + Hexadecenoate (n-C16:1) → AMP + Cis-hexadec-9-enoyl-[acyl-carrier protein] (n-C16:1) + Diphosphate | cytosol | - | A6B44_RS01490 | -
AACPS5: Acyl-[acyl-carrier-protein] synthetase  (n-C18:1) | Acyl carrier protein + ATP + Octadecenoate (n-C18:1) → AMP + Cis-octadec-11-enoyl-[acyl-carrier protein] (n-C18:1) + Diphosphate | cytosol | - | A6B44_RS01490 | -
AACPS6: Acyl-[acyl-carrier-protein] synthetase  (n-C18:0) | Acyl carrier protein + ATP + Octadecanoate (n-C18:0) → AMP + Octadecanoyl-ACP (n-C18:0ACP) + Diphosphate | cytosol | 6.2.1.20 | A6B44_RS01490 | -
AACPS7: Acyl-[acyl-carrier-protein] synthetase  (n-C12:0) | Acyl carrier protein + ATP + Dodecanoate (n-C12:0) → AMP + Dodecanoyl-ACP (n-C12:0ACP) + Diphosphate | cytosol | 6.2.1. | A6B44_RS01490 | -
AACPS8: Acyl-[acyl-carrier-protein] synthetase  (n-C10:0) | Acyl carrier protein + ATP + Decanoate (n-C10:0) → AMP + Decanoyl-ACP (n-C10:0ACP) + Diphosphate | cytosol | 6.2.1.20 | A6B44_RS01490 | -
AACPS9: Acyl-[acyl-carrier-protein] synthetase  (n-C8:0) | Acyl carrier protein + ATP + Octanoate (n-C8:0) → AMP + Octanoyl-ACP (n-C8:0ACP) + Diphosphate | cytosol | 6.2.1. | A6B44_RS01490 | -
EAR161y: Enoyl-[acyl-carrier-protein] reductase (NADPH) (n-C16:1) | H+ + Nicotinamide adenine dinucleotide phosphate - reduced + Trans-3-cis-9-palmitoleoyl-[acyl-carrier protein] → Cis-hexadec-9-enoyl-[acyl-carrier protein] (n-C16:1) + Nicotinamide adenine dinucleotide phosphate | cytosol | 1.3.1.10 | A6B44_RS02455 | -
EAR160y: Enoyl-[acyl-carrier-protein] reductase (NADPH) (n-C16:0) | H+ + Nicotinamide adenine dinucleotide phosphate - reduced + Trans-Hexadec-2-enoyl-[acyl-carrier protein] → Nicotinamide adenine dinucleotide phosphate + Palmitoyl-ACP (n-C16:0ACP) | cytosol | 1.3.1.10 | A6B44_RS02455 | -
EAR140y: Enoyl-[acyl-carrier-protein] reductase (NADPH) (n-C14:0) | H+ + Nicotinamide adenine dinucleotide phosphate - reduced + Trans-Tetradec-2-enoyl-[acyl-carrier protein] → Myristoyl-ACP (n-C14:0ACP) + Nicotinamide adenine dinucleotide phosphate | cytosol | 2.3.1.86 | A6B44_RS02455 | -
EAR120y: Enoyl-[acyl-carrier-protein] reductase (NADPH) (n-C12:0) | H+ + Nicotinamide adenine dinucleotide phosphate - reduced + Trans-Dodec-2-enoyl-[acyl-carrier protein] → Dodecanoyl-ACP (n-C12:0ACP) + Nicotinamide adenine dinucleotide phosphate | cytosol | 2.3.1.86 | A6B44_RS02455 | -
EAR100y: Enoyl-[acyl-carrier-protein] reductase (NADPH) (n-C10:0) | H+ + Nicotinamide adenine dinucleotide phosphate - reduced + Trans-Dec-2-enoyl-[acyl-carrier protein] → Decanoyl-ACP (n-C10:0ACP) + Nicotinamide adenine dinucleotide phosphate | cytosol | 2.3.1.86 | A6B44_RS02455 | -
T2DECAI: Trans-2-decenoyl-ACP isomerase | Trans-Dec-2-enoyl-[acyl-carrier protein] ⇌ Cis-dec-3-enoyl-[acyl-carrier protein] (n-C10:1) | cytosol | - | fabA | -
3OAS121: 3-oxoacyl-[acyl-carrier-protein] synthase (n-C12:1) | Cis-dec-3-enoyl-[acyl-carrier protein] (n-C10:1) + H+ + Malonyl-[acyl-carrier protein] → 3-oxo-cis-dodec-5-enoyl-[acyl-carrier protein] + Acyl carrier protein + CO2 | cytosol | 2.3.1.41 | fabB | -
3OAR121: 3-oxoacyl-[acyl-carrier-protein] reductase (n-C12:1) | 3-oxo-cis-dodec-5-enoyl-[acyl-carrier protein] + H+ + Nicotinamide adenine dinucleotide phosphate - reduced → (R)-3-hydroxy-cis-dodec-5-enoyl-[acyl-carrier protein] + Nicotinamide adenine dinucleotide phosphate | cytosol | 1.1.1.100 | fabG | -
3HAD121: 3-hydroxyacyl-[acyl-carrier-protein] dehydratase (n-C12:1) | (R)-3-hydroxy-cis-dodec-5-enoyl-[acyl-carrier protein] → H2O + Trans-3-cis-5-dodecenoyl-[acyl-carrier protein] | cytosol | 4.2.1.61 | fabZ or fabA | -
EAR121x: Enoyl-[acyl-carrier-protein] reductase (NADH) (n-C12:1) | H+ + Nicotinamide adenine dinucleotide - reduced + Trans-3-cis-5-dodecenoyl-[acyl-carrier protein] → Cis-dodec-5-enoyl-[acyl-carrier protein] (n-C12:1) + Nicotinamide adenine dinucleotide | cytosol | 1.3.1.9 | A6B44_RS02455 | -
3OAS141: 3-oxoacyl-[acyl-carrier-protein] synthase (n-C14:1) | Cis-dodec-5-enoyl-[acyl-carrier protein] (n-C12:1) + H+ + Malonyl-[acyl-carrier protein] → 3-oxo-cis-myristol-7-eoyl-[acyl-carrier protein] + Acyl carrier protein + CO2 | cytosol | 2.3.1.41 | fabB | -
3OAR141: 3-oxoacyl-[acyl-carrier-protein] reductase (n-C14:1) | 3-oxo-cis-myristol-7-eoyl-[acyl-carrier protein] + H+ + Nicotinamide adenine dinucleotide phosphate - reduced → (R)-3-hydroxy-cis-myristol-7-eoyl-[acyl-carrier protein] + Nicotinamide adenine dinucleotide phosphate | cytosol | 1.1.1.100 | fabG | -
3HAD141: 3-hydroxyacyl-[acyl-carrier-protein] dehydratase (n-C14:1) | (R)-3-hydroxy-cis-myristol-7-eoyl-[acyl-carrier protein] → H2O + Trans-3-cis-7-myristoleoyl-[acyl-carrier protein] | cytosol | 4.2.1.61 | fabZ or fabA | -
EAR141x: Enoyl-[acyl-carrier-protein] reductase (NADH) (n-C14:1) | H+ + Nicotinamide adenine dinucleotide - reduced + Trans-3-cis-7-myristoleoyl-[acyl-carrier protein] → Nicotinamide adenine dinucleotide + Cis-tetradec-7-enoyl-[acyl-carrier protein] (n-C14:1) | cytosol | 1.3.1.9 | A6B44_RS02455 | -
EAR141y: Enoyl-[acyl-carrier-protein] reductase (NADPH) (n-C14:1) | H+ + Nicotinamide adenine dinucleotide phosphate - reduced + Trans-3-cis-7-myristoleoyl-[acyl-carrier protein] → Nicotinamide adenine dinucleotide phosphate + Cis-tetradec-7-enoyl-[acyl-carrier protein] (n-C14:1) | cytosol | 1.3.1.10 | A6B44_RS02455 | -
EAR121y: Enoyl-[acyl-carrier-protein] reductase (NADPH) (n-C12:1) | H+ + Nicotinamide adenine dinucleotide phosphate - reduced + Trans-3-cis-5-dodecenoyl-[acyl-carrier protein] → Cis-dodec-5-enoyl-[acyl-carrier protein] (n-C12:1) + Nicotinamide adenine dinucleotide phosphate | cytosol | 1.3.1.10 | A6B44_RS02455 | -
EAR80y: Enoyl-[acyl-carrier-protein] reductase (NADPH) (n-C8:0) | H+ + Nicotinamide adenine dinucleotide phosphate - reduced + Trans-Oct-2-enoyl-[acyl-carrier protein] → Nicotinamide adenine dinucleotide phosphate + Octanoyl-ACP (n-C8:0ACP) | cytosol | 2.3.1.86 | A6B44_RS02455 | -
EAR60y: Enoyl-[acyl-carrier-protein] reductase (NADPH) (n-C6:0) | H+ + Nicotinamide adenine dinucleotide phosphate - reduced + Trans-Hex-2-enoyl-[acyl-carrier protein] → Hexanoyl-ACP (n-C6:0ACP) + Nicotinamide adenine dinucleotide phosphate | cytosol | 2.3.1.86 | A6B44_RS02455 | -
EAR40y: Enoyl-[acyl-carrier-protein] reductase (NADPH) (n-C4:0) | But-2-enoyl-[acyl-carrier protein] + H+ + Nicotinamide adenine dinucleotide phosphate - reduced → Butyryl-ACP (n-C4:0ACP) + Nicotinamide adenine dinucleotide phosphate | cytosol | 2.3.1.86 | A6B44_RS02455 | -
ALAALAr: D-alanine-D-alanine ligase (reversible) | 2 D-Alanine + ATP ⇌ ADP + D-Alanyl-D-alanine + H+ + Phosphate | cytosol | 6.3.2.4 | A6B44_RS07445 | -
UGMDDS: UDP-N-acetylmuramoyl-L-alanyl-D-glutamyl-meso-2,6-diaminopimeloyl-D-alanyl-D-alanine synthetase | D-Alanyl-D-alanine + ATP + UDP-N-acetylmuramoyl-L-alanyl-D-gamma-glutamyl-meso-2,6-diaminopimelate → ADP + H+ + Phosphate + UDP-N-acetylmuramoyl-L-alanyl-D-glutamyl-meso-2,6-diaminopimeloyl-D-alanyl-D-alanine | cytosol | 6.3.2.10 | murF | -
PAPPT3: Phospho-N-acetylmuramoyl-pentapeptide-transferase (meso-2,6-diaminopimelate) | Undecaprenyl phosphate + UDP-N-acetylmuramoyl-L-alanyl-D-glutamyl-meso-2,6-diaminopimeloyl-D-alanyl-D-alanine → Undecaprenyl-diphospho-N-acetylmuramoyl-L-alanyl-D-glutamyl-meso-2,6-diaminopimeloyl-D-alanyl-D-alanine + UMP | cytosol | 2.7.8.13 | mraY | -
UAGPT3: UDP-N-acetylglucosamine-N-acetylmuramyl-(pentapeptide)pyrophosphoryl-undecaprenol N-acetylglucosamine transferase | UDP-N-acetyl-D-glucosamine + Undecaprenyl-diphospho-N-acetylmuramoyl-L-alanyl-D-glutamyl-meso-2,6-diaminopimeloyl-D-alanyl-D-alanine → H+ + Undecaprenyl-diphospho-N-acetylmuramoyl-(N-acetylglucosamine)-L-ala-D-glu-meso-2,6-diaminopimeloyl-D-ala-D-ala + UDP | cytosol | 2.4.1.227 | murG | -
FACOAL100t2pp: Fatty-acid-CoA ligase (decanoate transport via vectoral Co-A coupling) | ATP [cytosol] + Coenzyme A [cytosol] + Decanoate (n-C10:0) [periplasm] + H+ [periplasm] → AMP [cytosol] + Decanoyl-CoA (n-C10:0CoA) [cytosol] + H+ [cytosol] + Diphosphate [cytosol] | several | - | fadD | -
FACOAE100: Fatty-acid-CoA thioesterase (decanoate) | Decanoyl-CoA (n-C10:0CoA) + H2O → Coenzyme A + Decanoate (n-C10:0) + H+ | cytosol | 3.1.2.2 | A6B44_RS06650 | -
FACOAL120t2pp: Fatty-acid-CoA ligase (dodecanoate transport via vectoral Co-A coupling) | ATP [cytosol] + Coenzyme A [cytosol] + Dodecanoate (n-C12:0) [periplasm] + H+ [periplasm] → AMP [cytosol] + Dodecanoyl-CoA (n-C12:0CoA) [cytosol] + H+ [cytosol] + Diphosphate [cytosol] | several | - | fadD | -
FACOAE120: Fatty-acid-CoA thioesterase (dodecanoate) | Dodecanoyl-CoA (n-C12:0CoA) + H2O → Coenzyme A + Dodecanoate (n-C12:0) + H+ | cytosol | 3.1.2.2 | A6B44_RS06650 | -
FACOAL140t2pp: Fatty-acid-CoA ligase (tetradecanoate transport via vectoral Co-A coupling) | ATP [cytosol] + Coenzyme A [cytosol] + H+ [periplasm] + Tetradecanoate (n-C14:0) [periplasm] → AMP [cytosol] + H+ [cytosol] + Diphosphate [cytosol] + Tetradecanoyl-CoA (n-C14:0CoA) [cytosol] | several | - | fadD | -
FACOAE140: Fatty-acid-CoA thioesterase (tetradecanoate) | H2O + Tetradecanoyl-CoA (n-C14:0CoA) → Coenzyme A + H+ + Tetradecanoate (n-C14:0) | cytosol | 3.1.2.2 | A6B44_RS06650 or yciA | -
FACOAL141t2pp: Fatty-acid-CoA ligase (tetradecenoate transport via vectoral Co-A coupling) | ATP [cytosol] + Coenzyme A [cytosol] + H+ [periplasm] + Tetradecenoate (n-C14:1) [periplasm] → AMP [cytosol] + H+ [cytosol] + Diphosphate [cytosol] + Tetradecenoyl-CoA (n-C14:1CoA) [cytosol] | several | - | fadD | -
FACOAE141: Fatty-acid-CoA thioesterase (tetradecenoate) | H2O + Tetradecenoyl-CoA (n-C14:1CoA) → Coenzyme A + H+ + Tetradecenoate (n-C14:1) | cytosol | - | A6B44_RS06650 | -
FACOAL160t2pp: Fatty-acid-CoA ligase (hexadecanoate transport via vectoral Co-A coupling) | ATP [cytosol] + Coenzyme A [cytosol] + H+ [periplasm] + Hexadecanoate (n-C16:0) [periplasm] → AMP [cytosol] + H+ [cytosol] + Palmitoyl-CoA (n-C16:0CoA) [cytosol] + Diphosphate [cytosol] | several | - | fadD | -
FACOAE160: Fatty-acid-CoA thioesterase (hexadecanoate) | H2O + Palmitoyl-CoA (n-C16:0CoA) → Coenzyme A + H+ + Hexadecanoate (n-C16:0) | cytosol | 3.1.2.22 | A6B44_RS06650 or yciA | -
FACOAL161t2pp: Fatty-acid-CoA ligase (hexadecenoate transport via vectoral Co-A coupling) | ATP [cytosol] + Coenzyme A [cytosol] + H+ [periplasm] + Hexadecenoate (n-C16:1) [periplasm] → AMP [cytosol] + H+ [cytosol] + Hexadecenoyl-CoA (n-C16:1CoA) [cytosol] + Diphosphate [cytosol] | several | - | fadD | -
FACOAE161: Fatty-acid-CoA thioesterase (hexadecenoate) | H2O + Hexadecenoyl-CoA (n-C16:1CoA) → Coenzyme A + H+ + Hexadecenoate (n-C16:1) | cytosol | - | A6B44_RS06650 or yciA | -
FACOAL180t2pp: Fatty-acid-CoA ligase (octadecanoate transport via vectoral Co-A coupling) | ATP [cytosol] + Coenzyme A [cytosol] + H+ [periplasm] + Octadecanoate (n-C18:0) [periplasm] → AMP [cytosol] + H+ [cytosol] + Diphosphate [cytosol] + Stearoyl-CoA (n-C18:0CoA) [cytosol] | several | - | fadD | -
FACOAE180: Fatty-acid-CoA thioesterase (octadecanoate) | H2O + Stearoyl-CoA (n-C18:0CoA) → Coenzyme A + H+ + Octadecanoate (n-C18:0) | cytosol | 3.1.2.2 | A6B44_RS06650 | -
FACOAL181t2pp: Fatty-acid-CoA ligase (octadecenoate transport via vectoral Co-A coupling) | ATP [cytosol] + Coenzyme A [cytosol] + H+ [periplasm] + Octadecenoate (n-C18:1) [periplasm] → AMP [cytosol] + H+ [cytosol] + Octadecenoyl-CoA (n-C18:1CoA) [cytosol] + Diphosphate [cytosol] | several | - | fadD | -
FACOAE181: Fatty-acid-CoA thioesterase (octadecenoate) | H2O + Octadecenoyl-CoA (n-C18:1CoA) → Coenzyme A + H+ + Octadecenoate (n-C18:1) | cytosol | - | A6B44_RS06650 | -
FACOAL60t2pp: Fatty-acid-CoA ligase (hexanoate transport via vectoral Co-A coupling) | ATP [cytosol] + Coenzyme A [cytosol] + H+ [periplasm] + Hexanoate (n-C6:0) [periplasm] → AMP [cytosol] + H+ [cytosol] + Hexanoyl-CoA (n-C6:0CoA) [cytosol] + Diphosphate [cytosol] | several | - | fadD | -
FACOAE60: Fatty-acid-CoA thioesterase (hexanoate) | H2O + Hexanoyl-CoA (n-C6:0CoA) → Coenzyme A + H+ + Hexanoate (n-C6:0) | cytosol | - | A6B44_RS06650 | -
FACOAL80t2pp: Fatty-acid-CoA ligase (octanoate transport via vectoral Co-A coupling) | ATP [cytosol] + Coenzyme A [cytosol] + H+ [periplasm] + Octanoate (n-C8:0) [periplasm] → AMP [cytosol] + H+ [cytosol] + Octanoyl-CoA (n-C8:0CoA) [cytosol] + Diphosphate [cytosol] | several | - | fadD | -
FACOAE80: Fatty-acid-CoA thioesterase (octanoate) | H2O + Octanoyl-CoA (n-C8:0CoA) → Coenzyme A + H+ + Octanoate (n-C8:0) | cytosol | - | A6B44_RS06650 | -
G1PACT: Glucosamine-1-phosphate N-acetyltransferase | Acetyl-CoA + D-Glucosamine 1-phosphate → N-Acetyl-D-glucosamine 1-phosphate + Coenzyme A + H+ | cytosol | 2.3.1.157 | glmU | -
UAGDP: UDP-N-acetylglucosamine diphosphorylase | N-Acetyl-D-glucosamine 1-phosphate + H+ + UTP → Diphosphate + UDP-N-acetyl-D-glucosamine | cytosol | 2.7.7.23 | glmU | -
UAGCVT: UDP-N-acetylglucosamine 1-carboxyvinyltransferase | Phosphoenolpyruvate + UDP-N-acetyl-D-glucosamine → Phosphate + UDP-N-acetyl-3-O-(1-carboxyvinyl)-D-glucosamine | cytosol | 2.5.1.7 | murA | -
UAPGR: UDP-N-acetylenolpyruvoylglucosamine reductase | H+ + Nicotinamide adenine dinucleotide phosphate - reduced + UDP-N-acetyl-3-O-(1-carboxyvinyl)-D-glucosamine → Nicotinamide adenine dinucleotide phosphate + UDP-N-acetylmuramate | cytosol | 1.3.1.98 | WP_090922980.1 | -
UAMAS: UDP-N-acetylmuramoyl-L-alanine synthetase | L-Alanine + ATP + UDP-N-acetylmuramate → ADP + H+ + Phosphate + UDP-N-acetylmuramoyl-L-alanine | cytosol | 6.3.2.8 | murC | -
UAMAGS: UDP-N-acetylmuramoyl-L-alanyl-D-glutamate synthetase | ATP + D-Glutamate + UDP-N-acetylmuramoyl-L-alanine → ADP + H+ + Phosphate + UDP-N-acetylmuramoyl-L-alanyl-D-glutamate | cytosol | 6.3.2.9 | murD | -
UAAGDS: UDP-N-acetylmuramoyl-L-alanyl-D-glutamyl-meso-2,6-diaminopimelate synthetase | Meso-2,6-Diaminoheptanedioate + ATP + UDP-N-acetylmuramoyl-L-alanyl-D-glutamate → ADP + H+ + Phosphate + UDP-N-acetylmuramoyl-L-alanyl-D-gamma-glutamyl-meso-2,6-diaminopimelate | cytosol | 6.3.2.13 | murE | -
GALUi: UTP-glucose-1-phosphate uridylyltransferase (irreversible) | D-Glucose 1-phosphate + H+ + UTP → Diphosphate + UDPglucose | cytosol | 2.7.7.9 | galU or A6B44_RS07560 | -
UDPGD: UDPglucose 6-dehydrogenase | H2O + 2 Nicotinamide adenine dinucleotide + UDPglucose → 3 H+ + 2 Nicotinamide adenine dinucleotide - reduced + UDP-D-glucuronate | cytosol | 1.1.1.22 | - | -
GF6PTA: Glutamine-fructose-6-phosphate transaminase | D-Fructose 6-phosphate + L-Glutamine → D-Glucosamine 6-phosphate + L-Glutamate | cytosol | 2.6.1.16 | glmS | -
PGAMT: Phosphoglucosamine mutase | D-Glucosamine 1-phosphate ⇌ D-Glucosamine 6-phosphate | cytosol | 5.4.2.10 | glmM | -
GLUR: Glutamate racemase | D-Glutamate ⇌ L-Glutamate | cytosol | 5.1.1.3 | cuyB or murI | -
MI1PP: Myo-inositol 1-phosphatase | H2O + 1D-myo-Inositol 1-phosphate → Myo-Inositol + Phosphate | cytosol | 3.1.3.25 | suhB | -
PLIPA2: Phosphlipase A (phosphatidylethanolamine) | H2O + 0.02 Phosphatidylethanolamine (ecoli) → H+ + 0.36 Hexadecanoate (n-C16:0) + 0.07 Hexadecenoate (n-C16:1) + 0.5 Octadecenoate (n-C18:1) + 0.02 Tetradecanoate (n-C14:0) + 0.05 Tetradecenoate (n-C14:1) + 0.02 Acyl-glycerophosphoethanolamine (E.coli) | cytosol | - | - | -
LPLIPA2: Lysophospholipase L (acyl-glycerophosphoethanolamine) | H2O + 0.02 Acyl-glycerophosphoethanolamine (E.coli) → Sn-Glycero-3-phosphoethanolamine + H+ + 0.36 Hexadecanoate (n-C16:0) + 0.07 Hexadecenoate (n-C16:1) + 0.5 Octadecenoate (n-C18:1) + 0.02 Tetradecanoate (n-C14:0) + 0.05 Tetradecenoate (n-C14:1) | cytosol | - | - | -
UDCPDP: Undecaprenyl-diphosphatase | H2O + Undecaprenyl diphosphate → H+ + Phosphate + Undecaprenyl phosphate | cytosol | - | A6B44_RS06340 | -
UPLA4NT: Undecaprenyl phosphate 4-amino-4-deoxy L-arabinose synthase | Undecaprenyl phosphate + Uridine 5''-diphospho-{beta}-4-deoxy-4-amino-L-arabinose → Undecaprenyl phosphate-4-amino-4-deoxy-L-arabinose + UDP | cytosol | - | - | -
UDCPDPex: Undecaprenyl-diphosphatase (periplasm) | H2O + Undecaprenyl diphosphate → H+ + Phosphate + Undecaprenyl phosphate | extracellular space | - | A6B44_RS06340 | -

Genes: fabZ, fabA, fabG, fabB, A6B44_RS01490, A6B44_RS07445, A6B44_RS02455, A6B44_RS06650, yciA, fadD, glmU, galU, A6B44_RS07560, glmS, cuyB, murI, suhB, mraY, glmM, murE, murA, murG, murD, murC, WP_090922980.1, A6B44_RS06340, murF